Organism: Homo sapiens

Components:
PEX6 (Peroxisomal ATPase PEX6, UniProt Q13608)
HPSE2 (Inactive heparanase-2, UniProt Q8WWQ2)

hu.MAP: huMAP3_13032.1
Evidence: machine learning method evidence used in automatic assertion (ECO:0008004)

Complex: Predicted complex HPSE2-PEX6
Complex Portal accession: CPX-18875